Organism: Collybiopsis confluens. Proteins placed by automatic annotation (unreviewed entries).

Other members. Genes: D9757_007015 (A0A8H5HBZ4)

Pathway: IMP biosynthesis via salvage pathway (purine metabolism) in Collybiopsis confluens.
